Tricarboxylic acid cycle in Micromonospora phaseoli

Class: Carbohydrate metabolism. Proteins placed by automatic annotation (unreviewed entries).

Sub-pathway: (S)-malate from fumarate
Step 1 of 1: fumarate hydratase (EC 4.2.1.2). Genes: fumC (SAMN05443287_114107, A0A1H7DTY0)
  (S)-malate = fumarate + H2O [RHEA:12460]

Sub-pathway: isocitrate from oxaloacetate
Step 1 of 2: citrate synthase (unknown stereospecificity) (EC 2.3.3.16); citrate (Si)-synthase (EC 2.3.3.1). Genes: SAMN05443287_104334 (A0A1H6Z079)
  oxaloacetate + acetyl-CoA + H2O = citrate + CoA + H(+) [RHEA:16845]
Step 2 of 2: aconitate hydratase (EC 4.2.1.3). Genes: SAMN05443287_11237 (A0A1H7DGM9)
  citrate = D-threo-isocitrate [RHEA:10336]

Sub-pathway: succinyl-CoA from 2-oxoglutarate (dehydrogenase route)
Step 1 of 1: dihydrolipoyllysine-residue succinyltransferase (EC 2.3.1.61); oxoglutarate dehydrogenase (succinyl-transferring) (EC 1.2.4.2). Genes: SAMN05443287_103205 (A0A1H6WIV1)
  N(6)-[(R)-dihydrolipoyl]-L-lysyl-[protein] + succinyl-CoA = N(6)-[(R)-S(8)-succinyldihydrolipoyl]-L-lysyl-[protein] + CoA [RHEA:15213]
  N(6)-[(R)-lipoyl]-L-lysyl-[protein] + 2-oxoglutarate + H(+) = N(6)-[(R)-S(8)-succinyldihydrolipoyl]-L-lysyl-[protein] + CO2 [RHEA:12188]

Sub-pathway: succinate from succinyl-CoA (ligase route)
Step 1 of 1: succinate--CoA ligase (ADP-forming) (EC 6.2.1.5); succinate--CoA ligase (GDP-forming) (EC 6.2.1.4). Genes: sucD (SAMN05443287_103348, A0A1H6WW98), sucC (SAMN05443287_103349, A0A1H6X8G3)
  succinate + ATP + CoA = succinyl-CoA + ADP + phosphate [RHEA:17661]
  GTP + succinate + CoA = succinyl-CoA + GDP + phosphate [RHEA:22120]

Not placed at a step:
Other members. Genes: SAMN05443287_10485 (A0A1H6YIC4), SAMN05443287_106105 (A0A1H7AGD1)
